Pathway: Phenylalanine, tyrosine and tryptophan biosynthesis - Candidatus Thioglobus sp. NP1
KEGG pathway thin00400
Organism: Candidatus Thioglobus sp. NP1 (Prokaryotes > Bacteria > other Gammaproteobacteria > Thioglobus)
Genes are placed on KEGG's reference pathway by orthology. The organism may not use every step.
Class: Metabolism > Amino acid metabolism

Shikimate pathway, phosphoenolpyruvate + erythrose-4P => chorismate (module M00022, complete in this genome)
(1) Phosphoenolpyruvate + D-Erythrose 4-phosphate => 2-Dehydro-3-deoxy-D-arabino-heptonate 7-phosphate. Phosphoenolpyruvate + D-Erythrose 4-phosphate + H2O <=> 2-Dehydro-3-deoxy-D-arabino-heptonate 7-phosphate + Orthophosphate (R01826, EC 2.5.1.54). Catalysed by 3-deoxy-7-phosphoheptulonate synthase: CRN91_03815, CRN91_00500.
(2) 2-Dehydro-3-deoxy-D-arabino-heptonate 7-phosphate => 3-Dehydroquinate. 2-Dehydro-3-deoxy-D-arabino-heptonate 7-phosphate <=> 3-Dehydroquinate + Orthophosphate (R03083, EC 4.2.3.4). Catalysed by 3-dehydroquinate synthase: CRN91_04065.
(3) 3-Dehydroquinate <=> 3-Dehydroshikimate. 3-Dehydroquinate <=> 3-Dehydroshikimate + H2O (R03084, EC 4.2.1.10). Catalysed by 3-dehydroquinate dehydratase II: CRN91_02455, CRN91_02460.
(4) 3-Dehydroshikimate <=> Shikimate. Shikimate + NADP+ <=> 3-Dehydroshikimate + NADPH + H+ (R02413, EC 1.1.1.25). Catalysed by shikimate dehydrogenase: CRN91_06760.
(5) Shikimate => Shikimate 3-phosphate. ATP + Shikimate <=> ADP + Shikimate 3-phosphate (R02412, EC 2.7.1.71). Catalysed by shikimate kinase: CRN91_05485.
(6) Shikimate 3-phosphate <=> 5-O-(1-Carboxyvinyl)-3-phosphoshikimate. Phosphoenolpyruvate + Shikimate 3-phosphate <=> Orthophosphate + 5-O-(1-Carboxyvinyl)-3-phosphoshikimate (R03460, EC 2.5.1.19). Catalysed by 3-phosphoshikimate 1-carboxyvinyltransferase: aroA (CRN91_05830).
(7) 5-O-(1-Carboxyvinyl)-3-phosphoshikimate => Chorismate. 5-O-(1-Carboxyvinyl)-3-phosphoshikimate <=> Chorismate + Orthophosphate (R01714, EC 4.2.3.5). Catalysed by chorismate synthase: CRN91_06830.

Tryptophan biosynthesis, chorismate => tryptophan (module M00023, complete in this genome)
(1) Chorismate => Anthranilate. Chorismate + Ammonia <=> Anthranilate + Pyruvate + H2O (R00985, EC 4.1.3.27). Catalysed by anthranilate synthase component I: CRN91_07835; anthranilate synthase component II: CRN91_02910. Alternatively: Chorismate + L-Glutamine <=> Anthranilate + Pyruvate + L-Glutamate (R00986, EC 4.1.3.27). Catalysed by anthranilate synthase component I: CRN91_07835; anthranilate synthase component II: CRN91_02910.
(2) Anthranilate <=> N-(5-Phospho-D-ribosyl)anthranilate. N-(5-Phospho-D-ribosyl)anthranilate + Diphosphate <=> Anthranilate + 5-Phospho-alpha-D-ribose 1-diphosphate (R01073, EC 2.4.2.18). Catalysed by anthranilate phosphoribosyltransferase: trpD (CRN91_00600).
(3) N-(5-Phospho-D-ribosyl)anthranilate <=> 1-(2-Carboxyphenylamino)-1-deoxy-D-ribulose 5-phosphate (R03509, EC 5.3.1.24). Catalysed by phosphoribosylanthranilate isomerase: CRN91_01025.
(4) 1-(2-Carboxyphenylamino)-1-deoxy-D-ribulose 5-phosphate <=> Indoleglycerol phosphate. 1-(2-Carboxyphenylamino)-1-deoxy-D-ribulose 5-phosphate <=> Indoleglycerol phosphate + CO2 + H2O (R03508, EC 4.1.1.48). Catalysed by indole-3-glycerol phosphate synthase: CRN91_03720.
(5) Indoleglycerol phosphate <=> L-Tryptophan. L-Serine + Indoleglycerol phosphate <=> L-Tryptophan + D-Glyceraldehyde 3-phosphate + H2O (R02722, EC 4.2.1.20). Catalysed by tryptophan synthase alpha chain: CRN91_02240; tryptophan synthase beta chain: trpB (CRN91_01020).

Tyrosine biosynthesis, chorismate => HPP => tyrosine (module M00025, partly present)
(1) Chorismate <=> Prephenate (R01715, EC 5.4.99.5). Catalysed by chorismate mutase / prephenate dehydratase: CRN91_05815.
(2) Prephenate <=> 3-(4-Hydroxyphenyl)pyruvate. Prephenate + NAD+ <=> 3-(4-Hydroxyphenyl)pyruvate + CO2 + NADH + H+ (R01728, EC 1.3.1.12). Catalysed by prephenate dehydrogenase: CRN91_05825.
(3) 3-(4-Hydroxyphenyl)pyruvate <=> L-Tyrosine. L-Tyrosine + 2-Oxoglutarate <=> 3-(4-Hydroxyphenyl)pyruvate + L-Glutamate (R00734, EC 2.6.1.1, 2.6.1.9). Catalysed by aspartate aminotransferase: CRN91_06845; histidinol-phosphate aminotransferase: CRN91_03255, CRN91_05820, CRN91_02810.

Further reactions
  Prephenate => Phenylpyruvate. Prephenate <=> Phenylpyruvate + H2O + CO2 (R01373, EC 4.2.1.51). Catalysed by chorismate mutase / prephenate dehydratase: CRN91_05815.
  Phenylpyruvate <=> L-Phenylalanine. L-Phenylalanine + 2-Oxoglutarate <=> Phenylpyruvate + L-Glutamate (R00694, EC 2.6.1.1, 2.6.1.9). Catalysed by aspartate aminotransferase: CRN91_06845; histidinol-phosphate aminotransferase: CRN91_03255, CRN91_05820, CRN91_02810.
  L-Arogenate => L-Phenylalanine. L-Arogenate <=> L-Phenylalanine + H2O + CO2 (R00691, EC 4.2.1.51). Catalysed by chorismate mutase / prephenate dehydratase: CRN91_05815.
  Indoleglycerol phosphate <=> Indole. Indoleglycerol phosphate <=> Indole + D-Glyceraldehyde 3-phosphate (R02340, EC 4.2.1.20). Catalysed by tryptophan synthase alpha chain: CRN91_02240; tryptophan synthase beta chain: trpB.
  Indole => L-Tryptophan. L-Serine + Indole <=> L-Tryptophan + H2O (R00674, EC 4.2.1.20). Catalysed by tryptophan synthase alpha chain: CRN91_02240; tryptophan synthase beta chain: trpB.

Modules complete in this genome
  Shikimate pathway, phosphoenolpyruvate + erythrose-4P => chorismate (M00022)
  Tryptophan biosynthesis, chorismate => tryptophan (M00023)
